N(7)-methylguanine-tRNA biosynthesis in Ureibacillus antri

Class: tRNA modification. Proteins placed by automatic annotation (unreviewed entries).

Member: tRNA (guanine(46)-N(7))-methyltransferase (EC 2.1.1.33). Genes: trmB (EK386_02540, A0A432LI74)
  guanosine(46) in tRNA + S-adenosyl-L-methionine = N(7)-methylguanosine(46) in tRNA + S-adenosyl-L-homocysteine [RHEA:42708]
